Cyanoamino acid metabolism - Pannonibacter phragmitetus
KEGG pathway pphr00460
Organism: Pannonibacter phragmitetus (Prokaryotes > Bacteria > Alphaproteobacteria > Pannonibacter)
Genes are placed on KEGG's reference pathway by orthology. The organism may not use every step.
Class: Metabolism > Metabolism of other amino acids

Reactions
- alpha-Aminopropiononitrile => Alanine. alpha-Aminopropiononitrile + 2 H2O <=> Alanine + Ammonia (R03542, EC 3.5.5.1). Catalysed by nitrilase: APZ00_15505.
- gamma-Amino-gamma-cyanobutanoate => Glutamate. gamma-Amino-gamma-cyanobutanoate + 2 H2O <=> Glutamate + Ammonia (R01887, EC 3.5.5.1). Catalysed by nitrilase: APZ00_15505.
- L-Asparagine => L-Aspartate. L-Asparagine + H2O <=> L-Aspartate + Ammonia (R00485, EC 3.5.1.1). Catalysed by L-asparaginase: APZ00_12270.
- 3-Cyano-L-alanine => gamma-Glutamyl-beta-cyanoalanine. 3-Cyano-L-alanine + L-Glutamate <=> gamma-Glutamyl-beta-cyanoalanine + H2O (R03970, EC 2.3.2.2). Catalysed by gamma-glutamyltranspeptidase / glutathione hydrolase: APZ00_01725, APZ00_07375, APZ00_16550, APZ00_24800.
- 3-Aminopropiononitrile => gamma-Glutamyl-beta-aminopropiononitrile. 3-Aminopropiononitrile + L-Glutamate <=> gamma-Glutamyl-beta-aminopropiononitrile + H2O (R03971, EC 2.3.2.2). Catalysed by gamma-glutamyltranspeptidase / glutathione hydrolase: APZ00_01725, APZ00_07375, APZ00_16550, APZ00_24800.
- Dhurrin => (S)-4-Hydroxymandelonitrile. Dhurrin + H2O <=> (S)-4-Hydroxymandelonitrile + beta-D-Glucose (R10035, EC 3.2.1.21). Catalysed by beta-glucosidase: APZ00_00145, APZ00_07205.
- Glycine <=> L-Serine. 5,10-Methylenetetrahydrofolate + Glycine + H2O <=> Tetrahydrofolate + L-Serine (R00945, EC 2.1.2.1). Catalysed by glycine hydroxymethyltransferase: APZ00_03870, glyA (APZ00_21015), glyA (APZ00_22035).
- Prunasin => Mandelonitrile. Prunasin + H2O <=> Mandelonitrile + D-Glucose (R02558, EC 3.2.1.21). Catalysed by beta-glucosidase: APZ00_00145, APZ00_07205.
- Amygdalin => Prunasin. Prunasin + D-Glucose <=> Amygdalin + H2O (R02985, EC 3.2.1.21). Catalysed by beta-glucosidase: APZ00_00145, APZ00_07205.
- Lotaustralin => (2R)-2-Hydroxy-2-methylbutanenitrile. Lotaustralin + H2O <=> (2R)-2-Hydroxy-2-methylbutanenitrile + beta-D-Glucose (R10039, EC 3.2.1.21). Catalysed by beta-glucosidase: APZ00_00145, APZ00_07205.
- Linamarin => Acetone cyanohydrin. Linamarin + H2O <=> Acetone cyanohydrin + beta-D-Glucose (R10040, EC 3.2.1.21). Catalysed by beta-glucosidase: APZ00_00145, APZ00_07205.
